# Tryptophan metabolism - Thiomonas arsenitoxydans
KEGG pathway thi00380
Organism: Thiomonas arsenitoxydans (Prokaryotes > Bacteria > Betaproteobacteria > Thiomonas)
Genes are placed on KEGG's reference pathway by orthology. The organism may not use every step.
Class: Metabolism > Amino acid metabolism

Reactions:
  L-Tryptophan => L-Formylkynurenine. L-Tryptophan + Oxygen <=> L-Formylkynurenine (R00678, EC 1.13.11.11). Catalysed by tryptophan 2,3-dioxygenase: THI_1257.
  L-Formylkynurenine => L-Kynurenine. L-Formylkynurenine + H2O <=> Formate + L-Kynurenine (R01959, EC 3.5.1.9). Catalysed by arylformamidase: THI_1259.
  3-Hydroxy-L-kynurenine => 3-Hydroxyanthranilate. 3-Hydroxy-L-kynurenine + H2O <=> 3-Hydroxyanthranilate + L-Alanine (R02668, EC 3.7.1.3). Catalysed by kynureninase: THI_1258.
  3-Hydroxyanthranilate => Cinnavalininate. 2 3-Hydroxyanthranilate + 4 Oxygen <=> Cinnavalininate + 2 Superoxide + 2 Hydrogen peroxide + 2 H+ (R02670, EC 1.11.1.21). Catalysed by catalase-peroxidase: perA (THI_0295).
  (Indol-3-yl)acetamide => Indole-3-acetate. (Indol-3-yl)acetamide + H2O <=> Indole-3-acetate + Ammonia (R03096, EC 3.5.1.4). Catalysed by amidase: THI_3487.
  L-Formylkynurenine => Formylanthranilate. L-Formylkynurenine + H2O <=> Formylanthranilate + L-Alanine (R03936, EC 3.7.1.3). Catalysed by kynureninase: THI_1258.
  Formylanthranilate => Anthranilate. Formylanthranilate + H2O <=> Formate + Anthranilate (R00988, EC 3.5.1.9). Catalysed by arylformamidase: THI_1259.
  L-Kynurenine => Anthranilate. L-Kynurenine + H2O <=> Anthranilate + L-Alanine (R00987, EC 3.7.1.3). Catalysed by kynureninase: THI_1258.
  2-Oxoadipate => Glutaryl-CoA. 2-Oxoadipate + CoA + NAD+ <=> Glutaryl-CoA + CO2 + NADH + H+ (R01933, EC 1.2.1.-). Catalysed by dihydrolipoyl dehydrogenase: THI_0061, odhL (THI_1673), THI_2235, lpdA (THI_2678); 2-oxoglutarate dehydrogenase E2 component (dihydrolipoamide succinyltransferase): sucB (THI_1672).
  Glutaryl-CoA => Crotonoyl-CoA. Glutaryl-CoA + Electron-transferring flavoprotein <=> Crotonoyl-CoA + Reduced electron-transferring flavoprotein + CO2 (R02488, EC 1.3.8.6). Catalysed by glutaryl-CoA dehydrogenase: gcdH (THI_0289).
  Crotonoyl-CoA => (S)-3-Hydroxybutanoyl-CoA. (S)-3-Hydroxybutanoyl-CoA <=> Crotonoyl-CoA + H2O (R03026, EC 4.2.1.17). Catalysed by enoyl-CoA hydratase: fadB (THI_0338).
  Acetoacetyl-CoA => Acetyl-CoA. 2 Acetyl-CoA <=> CoA + Acetoacetyl-CoA (R00238, EC 2.3.1.9). Catalysed by acetyl-CoA C-acetyltransferase: phbA1 (THI_1641), phbA2 (THI_3278).
  5-Hydroxy-N-formylkynurenine => 5-Hydroxykynurenine. 5-Hydroxy-N-formylkynurenine + H2O <=> 5-Hydroxykynurenine + Formate (R04911, EC 3.5.1.9). Catalysed by arylformamidase: THI_1259.

Compounds on the reference map, across all species:
Acetyl-CoA; L-Tryptophan; Anthranilate; 2-Oxoadipate; L-Kynurenine; Indolepyruvate; Acetoacetyl-CoA; Tryptamine; Indole; Glutaryl-CoA; 3-Hydroxyanthranilate; Indole-3-acetaldehyde; 5-Hydroxy-L-tryptophan; Serotonin; Crotonoyl-CoA; Indole-3-acetate; Indole-3-ethanol; N-Acetylserotonin; 7,8-Dihydroxykynurenate; (S)-3-Hydroxybutanoyl-CoA; 7,8-Dihydro-7,8-dihydroxykynurenate; 4-(2-Aminophenyl)-2,4-dioxobutanoate; Melatonin; 4-Hydroxy-2-quinolinecarboxylic acid; 2-Aminophenol; 2-Aminophenoxazin-3-one; N-Acetylisatin; 2-Aminomuconate; N-Acetylindoxyl; Xanthurenic acid; (Indol-3-yl)acetamide; L-Formylkynurenine; 2,3-Dihydroxyindole; Indole-3-acetaldehyde oxime; 3-Indoleacetonitrile; 3-Hydroxy-L-kynurenine; (Indol-3-yl)glycolaldehyde; gamma-Oxalocrotonate; 2-Formylaminobenzaldehyde; Quinolinate; 2-Aminomuconate semialdehyde; 2-Amino-3-carboxymuconate semialdehyde; 5-Hydroxyindoleacetaldehyde; 5-Hydroxyindoleacetate; 3-Hydroxykynurenamine; 4,8-Dihydroxyquinoline; 5-Hydroxykynurenamine; 4,6-Dihydroxyquinoline; Cinnavalininate; 5-(3'-Carboxy-3'-oxopropenyl)-4,6-dihydroxypicolinate; Formyl-N-acetyl-5-methoxykynurenamine; 6-Hydroxymelatonin; 3-Methylindolepyruvate; 4-(2-Amino-3-hydroxyphenyl)-2,4-dioxobutanoate; 5-Hydroxyindolepyruvate; Formyl-5-hydroxykynurenamine; 5-Hydroxy-N-formylkynurenine; 5-Hydroxykynurenine; 4-(2-Amino-5-hydroxyphenyl)-2,4-dioxobutanoate; Formylanthranilate; 5-(2'-Formylethyl)-4,6-dihydroxypicolinate; 5-(2'-Carboxyethyl)-4,6-dihydroxypicolinate; 5-(3'-Carboxy-3'-oxopropyl)-4,6-dihydroxypicolinate; Indoxyl; 5-Methoxytryptamine; 5-Methoxyindoleacetate; 6-Hydroxykynurenate; 8-Methoxykynurenate; 3-Methoxyanthranilate; 5-Hydroxyindoleacetylglycine; 3-Methyldioxyindole; 2-Formaminobenzoylacetate; Glucobrassicin; N-Methylserotonin; N-Methyltryptamine; Skatole; Picolinic acid; Indolylmethylthiohydroximate; Indolylmethyl-desulfoglucosinolate; S-(Indolylmethylthiohydroximoyl)-L-cysteine; N-Hydroxyl-tryptamine; (R)-(Indol-3-yl)lactate; 2-Oxoindole-3-acetate

Related pathways:
  Glycolysis / Gluconeogenesis; Benzoate degradation; Phenylalanine, tyrosine and tryptophan biosynthesis; Aminobenzoate degradation; Nicotinate and nicotinamide metabolism
